Pathway: Ascorbate and aldarate metabolism - Aeoliella mucimassa
KEGG pathway amuc00053
Organism: Aeoliella mucimassa (Prokaryotes > Bacteria > Planctomycetota > Aeoliella)
Projected from a reference pathway through KEGG orthologs, so not all of it need apply to this organism.
Only part of this genome's gene assignments is listed here.
Class: Metabolism > Carbohydrate metabolism

[Reactions]
* UDP-glucose => UDP-glucuronate. UDP-glucose + H2O + 2 NAD+ <=> UDP-glucuronate + 2 NADH + 2 H+ (R00286, EC 1.1.1.22). Catalysed by UDPglucose 6-dehydrogenase: tuaD (Pan181_45160).
* L-Gulonate <=> L-Gulono-1,4-lactone. L-Gulono-1,4-lactone + H2O <=> L-Gulonate (R02933, EC 3.1.1.17). Catalysed by gluconolactonase: gnl (Pan181_52280).
* L-Xylulose 5-phosphate => L-Ribulose 5-phosphate. L-Ribulose 5-phosphate <=> L-Xylulose 5-phosphate (R03244, EC 5.1.3.22). Catalysed by L-ribulose-5-phosphate 3-epimerase: ulaE (Pan181_17970).
* L-Ribulose 5-phosphate <=> D-Xylulose 5-phosphate (R05850, EC 5.1.3.4). Catalysed by L-ribulose-5-phosphate 4-epimerase: araD (Pan181_22500).
* GDP-mannose <=> GDP-L-galactose (R00889, EC 5.1.3.18). Catalysed by GDP-D-mannose 3', 5'-epimerase: chmD (Pan181_47390).
* L-Galactose => L-Galactono-1,4-lactone. L-Galactose + NAD+ <=> L-Galactono-1,4-lactone + NADH + H+ (R07675, EC 1.1.1.122). Catalysed by D-threo-aldose 1-dehydrogenase: pld1 (Pan181_23260).
* D-Glucuronolactone <=> D-Glucarate. D-Glucuronolactone + NAD+ + 2 H2O <=> D-Glucarate + NADH + H+ (R02957, EC 1.2.1.3). Catalysed by aldehyde dehydrogenase (NAD+): betB (Pan181_26470).
* 2,5-Dioxopentanoate <=> 2-Oxoglutarate. 2,5-Dioxopentanoate + NADP+ + H2O <=> 2-Oxoglutarate + NADPH + H+ (R00264, EC 1.2.1.3). Catalysed by aldehyde dehydrogenase (NAD+): betB.
* GDP-mannose <=> GDP-L-gulose (R07672, EC 5.1.3.18). Catalysed by GDP-D-mannose 3', 5'-epimerase: chmD.
* GDP-L-gulose <=> GDP-L-galactose (R07673, EC 5.1.3.-). Catalysed by GDP-D-mannose 3', 5'-epimerase: chmD.
